Transport, Inner Membrane in Pontibacter roseus DSM 17521
Subsystem of EMBL GEMs Pontibacter roseus DSM 17521, a genome-scale metabolic model of Pontibacter roseus DSM 17521. It holds 88 reactions and 23 genes.
The model file names no subsystems; reactions are grouped by the subsystem or pathway that their identifiers have in BiGG, VMH, KEGG or MetaCyc, so a group may be only a fragment of its pathway.

reaction | equation | compartment | EC | gene rule | PMID
1,2 diacylglycerol transport via flipping (periplasm to cytoplasm, n-C14:1) | 1,2-Diacyl-sn-glycerol (ditetradec-7-enoyl, n-C14:1) [periplasm] -> 1,2-Diacyl-sn-glycerol (ditetradec-7-enoyl, n-C14:1) [cytosol] | several | - | - | -
1,2 diacylglycerol transport via flipping (periplasm to cytoplasm, n-C16:1) | 1,2-Diacyl-sn-glycerol (dihexadec-9-enoyl, n-C16:1) [periplasm] -> 1,2-Diacyl-sn-glycerol (dihexadec-9-enoyl, n-C16:1) [cytosol] | several | - | - | -
1,2 diacylglycerol transport via flipping (periplasm to cytoplasm, n-C18:0) | 1,2-Diacyl-sn-glycerol (dioctadecanoyl, n-C18:0) [periplasm] -> 1,2-Diacyl-sn-glycerol (dioctadecanoyl, n-C18:0) [cytosol] | several | - | - | -
2-Acyl-sn-glycero-3-phosphoglycerol (n-C18:1) transporter via facilitated diffusion (periplasm) | 2-Acyl-sn-glycero-3-phosphoglycerol (n-C18:1) [periplasm] -> 2-Acyl-sn-glycero-3-phosphoglycerol (n-C18:1) [cytosol] | several | - | - | -
2-oxobutanoate transport out via proton symport (periplasm) | 2-Oxobutanoate [cytosol] + H+ [cytosol] -> H+ [periplasm] + 2-Oxobutanoate [periplasm] | several | - | - | -
H+/Isovalerate symport (periplasm) | H+ [periplasm] + 3-Methylbutanoic acid [periplasm] -> H+ [cytosol] + 3-Methylbutanoic acid [cytosol] | several | - | WP_018477114.1 | -
Na+/Isovalerate symport (periplasm) | Sodium [periplasm] + 3-Methylbutanoic acid [periplasm] -> Sodium [cytosol] + 3-Methylbutanoic acid [cytosol] | several | - | WP_018477114.1 | -
4-hydroxybenzoaldehyde transport in via proton symport  (periplasm) | H+ [periplasm] + 4-Hydroxybenzaldehyde [periplasm] -> H+ [cytosol] + 4-Hydroxybenzaldehyde [cytosol] | several | - | - | -
4 hydroxyphenylacetate transport in via proton symport periplasm | H+ [periplasm] + 4-Hydroxyphenylacetate [periplasm] -> H+ [cytosol] + 4-Hydroxyphenylacetate [cytosol] | several | - | - | -
Acetate reversible transport via proton symport (periplasm) | Acetate [periplasm] + H+ [periplasm] <-> Acetate [cytosol] + H+ [cytosol] | several | - | WP_018477114.1 | -
Na+/Acetate symport (periplasm) | Acetate [periplasm] + Sodium [periplasm] <-> Acetate [cytosol] + Sodium [cytosol] | several | - | WP_018477114.1 | -
Adenine transport via proton symport (reversible) (periplasm) | Adenine [periplasm] + H+ [periplasm] <-> Adenine [cytosol] + H+ [cytosol] | several | - | WP_018478691.1 | -
Arsenite transporter via sodium antiport (periplasm) | Arsenite [cytosol] + Sodium [periplasm] -> Sodium [cytosol] + Arsenite [periplasm] | several | - | WP_018478211.1 | -
L-aspartate transport in via proton symport (periplasm) | L-Aspartate [periplasm] + H+ [periplasm] -> L-Aspartate [cytosol] + H+ [cytosol] | several | - | WP_018479693.1 | -
Butanol transport via proton symport (periplasm) | H+ [periplasm] + Butanol [periplasm] <-> H+ [cytosol] + Butanol [cytosol] | several | - | - | -
Butyrate transport via proton symport, reversible (periplasm) | Butyrate (n-C4:0) [periplasm] + H+ [periplasm] <-> Butyrate (n-C4:0) [cytosol] + H+ [cytosol] | several | - | WP_018477114.1 | -
Butyrate transport via sodium symport (periplasm) | Butyrate (n-C4:0) [periplasm] + Sodium [periplasm] -> Butyrate (n-C4:0) [cytosol] + Sodium [cytosol] | several | - | WP_018477114.1 | -
Benzaldehyde transport in via proton symport (periplasm) | H+ [periplasm] + Benzaldehyde [periplasm] -> H+ [cytosol] + Benzaldehyde [cytosol] | several | - | - | -
Benzoate transport in via proton symport (periplasm) | H+ [periplasm] + Benzoate [periplasm] -> H+ [cytosol] + Benzoate [cytosol] | several | - | - | -
Calcium transport via ABC system (periplasm) | ATP [cytosol] + H2O [cytosol] + Calcium [periplasm] -> ADP [cytosol] + Calcium [cytosol] + H+ [cytosol] + Phosphate [cytosol] | several | 3.6.3.8 | WP_018478751.1 | -
Catechol transport via diffusion   periplasm | Catechol [periplasm] <-> Catechol [cytosol] | several | - | - | -
Choline transport via proton symport (periplasm) | Choline [periplasm] + H+ [periplasm] -> Choline [cytosol] + H+ [cytosol] | several | - | WP_018479339.1 | -
CO2 transporter via diffusion (periplasm) | CO2 [periplasm] <-> CO2 [cytosol] | several | - | none (spontaneous) | -
Copper transport via ABC system (periplasm) | ATP [cytosol] + H2O [cytosol] + Cu2+ [periplasm] -> ADP [cytosol] + Cu2+ [cytosol] + H+ [cytosol] + Phosphate [cytosol] | several | 3.6.3.4 | WP_026236563.1 | -
D-alanine transport in via proton symport (periplasm) | D-Alanine [periplasm] + H+ [periplasm] -> D-Alanine [cytosol] + H+ [cytosol] | several | - | - | -
D-arabinose transport via proton antiport (periplasm) | H+ [periplasm] + D Arabinose [cytosol] -> H+ [cytosol] + D Arabinose [periplasm] | several | - | WP_018479505.1 | -
Ethanol reversible transport via diffusion (periplasm) | Ethanol [periplasm] <-> Ethanol [cytosol] | several | - | none (spontaneous) | -
Fatty-acid--CoA ligase (isobutanoate transport via vectoral Co-A coupling) | ATP [cytosol] + CoA [cytosol] + H+ [periplasm] + Isobutyrate [periplasm] -> AMP [cytosol] + H+ [cytosol] + Diphosphate [cytosol] + Isobutyryl-CoA [cytosol] | several | - | - | -
Iron (II) transport via ABC system (GTP) (periplasm) | GTP [cytosol] + H2O [cytosol] + Fe2+ [periplasm] -> Fe2+ [cytosol] + GDP [cytosol] + H+ [cytosol] + Phosphate [cytosol] | several | - | WP_018479928.1 | -
Iron (III) transport via ABC system (GTP) (periplasm) | GTP [cytosol] + H2O [cytosol] + Fe3+ [periplasm] -> Fe3+ [cytosol] + GDP [cytosol] + H+ [cytosol] + Phosphate [cytosol] | several | - | WP_018479928.1 | -
Sn-glycerol-3-phosphoethanolamine transport via ABC system (periplasm) | ATP [cytosol] + H2O [cytosol] + Sn-Glycero-3-phosphoethanolamine [periplasm] -> ADP [cytosol] + Sn-Glycero-3-phosphoethanolamine [cytosol] + H+ [cytosol] + Phosphate [cytosol] | several | - | - | -
Sn-glycerol-3-phosphoglycerol transport via ABC system (periplasm) | ATP [cytosol] + H2O [cytosol] + Glycerophosphoglycerol [periplasm] -> ADP [cytosol] + Glycerophosphoglycerol [cytosol] + H+ [cytosol] + Phosphate [cytosol] | several | - | - | -
D-galacturonate transport via proton symport, reversible (periplasm) | D-Galacturonate [periplasm] + H+ [periplasm] <-> D-Galacturonate [cytosol] + H+ [cytosol] | several | - | WP_018479510.1 | -
D-glucuronate transport via proton symport, reversible (periplasm) | D-Glucuronate [periplasm] + H+ [periplasm] <-> D-Glucuronate [cytosol] + H+ [cytosol] | several | - | WP_018479510.1 | -
L-glutamate transport via proton symport, reversible (periplasm) | L-Glutamate [periplasm] + H+ [periplasm] <-> L-Glutamate [cytosol] + H+ [cytosol] | several | - | WP_018479693.1 | -
Glycerol-3-phosphate : phosphate antiporter (periplasm) | Phosphate [cytosol] + Glycerol 3-phosphate [periplasm] -> Glycerol 3-phosphate [cytosol] + Phosphate [periplasm] | several | - | - | -
Glycerol transport via channel (periplasm) | Glycerol [cytosol] <-> Glycerol [periplasm] | several | - | none (spontaneous) | -
H2O transport via diffusion (periplasm) | H2O [periplasm] <-> H2O [cytosol] | several | - | none (spontaneous) | -
Na+/myo-inositol symporter (periplasm) | Myo-Inositol [periplasm] + Sodium [periplasm] -> Myo-Inositol [cytosol] + Sodium [cytosol] | several | - | WP_018479461.1 | -
KDO(2)-lipid IV A transport via ABC system (periplasm) | ATP [cytosol] + H2O [cytosol] + KDO(2)-lipid IV(A) [cytosol] -> ADP [cytosol] + H+ [cytosol] + Phosphate [cytosol] + KDO(2)-lipid IV(A) [periplasm] | several | - | WP_018476459.1 or WP_018479873.1 | -
L-alanyl-D-glutamate transport in via proton symport (periplasm) | L-alanine-D-glutamate [periplasm] + H+ [periplasm] -> L-alanine-D-glutamate [cytosol] + H+ [cytosol] | several | - | WP_018477823.1 | -
L-alanyl-L-glutamate transport in via proton symport (periplasm) | L-alanine-L-glutamate [periplasm] + H+ [periplasm] -> L-alanine-L-glutamate [cytosol] + H+ [cytosol] | several | - | WP_018477823.1 | -
L-lysine transport in via proton symport (periplasm) | H+ [periplasm] + L-Lysine [periplasm] -> H+ [cytosol] + L-Lysine [cytosol] | several | - | - | -
Methanol reversible transport via diffusion (periplasm) | Methanol [periplasm] <-> Methanol [cytosol] | several | - | none (spontaneous) | -
Methanesulfonate transport via ABC system (periplasm) | ATP [cytosol] + H2O [cytosol] + Methanesulfonate [periplasm] -> ADP [cytosol] + H+ [cytosol] + Methanesulfonate [cytosol] + Phosphate [cytosol] | several | - | - | -
Nitrogen exchange, diffusion (periplasm) | Nitrogen [periplasm] <-> Nitrogen [cytosol] | several | - | - | -
Oxalate:Formate antiporter (periplasm) | Formate [cytosol] + Oxalate [periplasm] <-> Oxalate [cytosol] + Formate [periplasm] | several | - | - | -
Phosphatidate transport via ABC system (n-C12:0, periplasm) | ATP [cytosol] + H2O [cytosol] + 1,2-didodecanoyl-sn-glycerol 3-phosphate [cytosol] -> ADP [cytosol] + H+ [cytosol] + Phosphate [cytosol] + 1,2-didodecanoyl-sn-glycerol 3-phosphate [periplasm] | several | - | WP_018476459.1 or WP_018479873.1 | -
Phosphatidate transport via ABC system (n-C14:0, periplasm) | ATP [cytosol] + H2O [cytosol] + 1,2-ditetradecanoyl-sn-glycerol 3-phosphate [cytosol] -> ADP [cytosol] + H+ [cytosol] + Phosphate [cytosol] + 1,2-ditetradecanoyl-sn-glycerol 3-phosphate [periplasm] | several | - | WP_018476459.1 or WP_018479873.1 | -
Phosphatidate transport via ABC system (n-C14:1, periplasm) | ATP [cytosol] + H2O [cytosol] + 1,2-ditetradec-7-enoyl-sn-glycerol 3-phosphate [cytosol] -> ADP [cytosol] + H+ [cytosol] + Phosphate [cytosol] + 1,2-ditetradec-7-enoyl-sn-glycerol 3-phosphate [periplasm] | several | - | WP_018476459.1 or WP_018479873.1 | -
Phosphatidate transport via ABC system (n-C16:0, periplasm) | ATP [cytosol] + H2O [cytosol] + 1,2-dihexadecanoyl-sn-glycerol 3-phosphate [cytosol] -> ADP [cytosol] + H+ [cytosol] + Phosphate [cytosol] + 1,2-dihexadecanoyl-sn-glycerol 3-phosphate [periplasm] | several | - | WP_018476459.1 or WP_018479873.1 | -
Phosphatidate transport via ABC system (n-C16:1, periplasm) | ATP [cytosol] + H2O [cytosol] + 1,2-dihexadec-9-enoyl-sn-glycerol 3-phosphate [cytosol] -> ADP [cytosol] + H+ [cytosol] + Phosphate [cytosol] + 1,2-dihexadec-9-enoyl-sn-glycerol 3-phosphate [periplasm] | several | - | WP_018476459.1 or WP_018479873.1 | -
Phosphatidate transport via ABC system (n-C18:0, periplasm) | ATP [cytosol] + H2O [cytosol] + 1,2-dioctadecanoyl-sn-glycerol 3-phosphate [cytosol] -> ADP [cytosol] + H+ [cytosol] + Phosphate [cytosol] + 1,2-dioctadecanoyl-sn-glycerol 3-phosphate [periplasm] | several | - | WP_018476459.1 or WP_018479873.1 | -
Phosphatidate transport via ABC system (n-C18:1, periplasm) | ATP [cytosol] + H2O [cytosol] + 1,2-dioctadec-11-enoyl-sn-glycerol 3-phosphate [cytosol] -> ADP [cytosol] + H+ [cytosol] + Phosphate [cytosol] + 1,2-dioctadec-11-enoyl-sn-glycerol 3-phosphate [periplasm] | several | - | WP_018476459.1 or WP_018479873.1 | -
Phenylacetic acid transport via sodium symport MSF | Sodium [periplasm] + Phenylacetic acid [periplasm] <-> Sodium [cytosol] + Phenylacetic acid [cytosol] | several | - | - | -
Phosphatidylethanolamine transport via ABC system (n-C12:0, periplasm) | ATP [cytosol] + H2O [cytosol] + Phosphatidylethanolamine (didodecanoyl, n-C12:0) [cytosol] -> ADP [cytosol] + H+ [cytosol] + Phosphate [cytosol] + Phosphatidylethanolamine (didodecanoyl, n-C12:0) [periplasm] | several | - | WP_018476459.1 or WP_018479873.1 | -
Phosphatidylethanolamine transport via ABC system (n-C14:0, periplasm) | ATP [cytosol] + H2O [cytosol] + Phosphatidylethanolamine (ditetradecanoyl, n-C14:0) [cytosol] -> ADP [cytosol] + H+ [cytosol] + Phosphate [cytosol] + Phosphatidylethanolamine (ditetradecanoyl, n-C14:0) [periplasm] | several | - | WP_018476459.1 or WP_018479873.1 | -
Phosphatidylethanolamine transport via ABC system (n-C14:1, periplasm) | ATP [cytosol] + H2O [cytosol] + Phosphatidylethanolamine (ditetradec-7-enoyl, n-C14:1) [cytosol] -> ADP [cytosol] + H+ [cytosol] + Phosphate [cytosol] + Phosphatidylethanolamine (ditetradec-7-enoyl, n-C14:1) [periplasm] | several | - | WP_018476459.1 or WP_018479873.1 | -
Phosphatidylethanolamine transport via ABC system (n-C16:0, periplasm) | ATP [cytosol] + H2O [cytosol] + Phosphatidylethanolamine (dihexadecanoyl, n-C16:0) [cytosol] -> ADP [cytosol] + H+ [cytosol] + Phosphate [cytosol] + Phosphatidylethanolamine (dihexadecanoyl, n-C16:0) [periplasm] | several | - | WP_018476459.1 or WP_018479873.1 | -
Phosphatidylethanolamine transport via ABC system (n-C16:1, periplasm) | ATP [cytosol] + H2O [cytosol] + Phosphatidylethanolamine (dihexadec-9enoyl, n-C16:1) [cytosol] -> ADP [cytosol] + H+ [cytosol] + Phosphate [cytosol] + Phosphatidylethanolamine (dihexadec-9enoyl, n-C16:1) [periplasm] | several | - | WP_018476459.1 or WP_018479873.1 | -
Phosphatidylethanolamine transport via ABC system (n-C18:0, periplasm) | ATP [cytosol] + H2O [cytosol] + Phosphatidylethanolamine (dioctadecanoyl, n-C18:0) [cytosol] -> ADP [cytosol] + H+ [cytosol] + Phosphate [cytosol] + Phosphatidylethanolamine (dioctadecanoyl, n-C18:0) [periplasm] | several | - | WP_018476459.1 or WP_018479873.1 | -
Phosphatidylethanolamine transport via ABC system (n-C18:1, periplasm) | ATP [cytosol] + H2O [cytosol] + Phosphatidylethanolamine (dioctadec-11-enoyl, n-C18:1) [cytosol] -> ADP [cytosol] + H+ [cytosol] + Phosphate [cytosol] + Phosphatidylethanolamine (dioctadec-11-enoyl, n-C18:1) [periplasm] | several | - | WP_018476459.1 or WP_018479873.1 | -
Phosphatidylglycerol transport via ABC system (n-C12:0, periplasm) | ATP [cytosol] + H2O [cytosol] + Phosphatidylglycerol (didodecanoyl, n-C12:0) [cytosol] -> ADP [cytosol] + H+ [cytosol] + Phosphate [cytosol] + Phosphatidylglycerol (didodecanoyl, n-C12:0) [periplasm] | several | - | WP_018476459.1 or WP_018479873.1 | -
Phosphatidylglycerol transport via ABC system (n-C14:0, periplasm) | ATP [cytosol] + H2O [cytosol] + Phosphatidylglycerol (ditetradecanoyl, n-C14:0) [cytosol] -> ADP [cytosol] + H+ [cytosol] + Phosphate [cytosol] + Phosphatidylglycerol (ditetradecanoyl, n-C14:0) [periplasm] | several | - | WP_018476459.1 or WP_018479873.1 | -
Phosphatidylglycerol transport via ABC system (n-C14:1, periplasm) | ATP [cytosol] + H2O [cytosol] + Phosphatidylglycerol (ditetradec-7-enoyl, n-C14:1) [cytosol] -> ADP [cytosol] + H+ [cytosol] + Phosphate [cytosol] + Phosphatidylglycerol (ditetradec-7-enoyl, n-C14:1) [periplasm] | several | - | WP_018476459.1 or WP_018479873.1 | -
Phosphatidylglycerol transport via ABC system (n-C16:0, periplasm) | ATP [cytosol] + H2O [cytosol] + Phosphatidylglycerol (dihexadecanoyl, n-C16:0) [cytosol] -> ADP [cytosol] + H+ [cytosol] + Phosphate [cytosol] + Phosphatidylglycerol (dihexadecanoyl, n-C16:0) [periplasm] | several | - | WP_018476459.1 or WP_018479873.1 | -
Phosphatidylglycerol transport via ABC system (n-C16:1, periplasm) | ATP [cytosol] + H2O [cytosol] + Phosphatidylglycerol (dihexadec-9-enoyl, n-C16:1) [cytosol] -> ADP [cytosol] + H+ [cytosol] + Phosphate [cytosol] + Phosphatidylglycerol (dihexadec-9-enoyl, n-C16:1) [periplasm] | several | - | WP_018476459.1 or WP_018479873.1 | -
Phosphatidylglycerol transport via ABC system (n-C18:0, periplasm) | ATP [cytosol] + H2O [cytosol] + Phosphatidylglycerol (dioctadecanoyl, n-C18:0) [cytosol] -> ADP [cytosol] + H+ [cytosol] + Phosphate [cytosol] + Phosphatidylglycerol (dioctadecanoyl, n-C18:0) [periplasm] | several | - | WP_018476459.1 or WP_018479873.1 | -
Phosphatidylglycerol transport via ABC system (n-C18:1, periplasm) | ATP [cytosol] + H2O [cytosol] + Phosphatidylglycerol (dioctadec-11-enoyl, n-C18:1) [cytosol] -> ADP [cytosol] + H+ [cytosol] + Phosphate [cytosol] + Phosphatidylglycerol (dioctadec-11-enoyl, n-C18:1) [periplasm] | several | - | WP_018476459.1 or WP_018479873.1 | -
Phosphatidylglycerophosphate transport via ABC system (n-C14:1, periplasm) | ATP [cytosol] + H2O [cytosol] + Phosphatidylglycerophosphate (ditetradec-7-enoyl, n-C14:1) [cytosol] -> ADP [cytosol] + H+ [cytosol] + Phosphate [cytosol] + Phosphatidylglycerophosphate (ditetradec-7-enoyl, n-C14:1) [periplasm] | several | - | WP_018476459.1 or WP_018479873.1 | -
Phosphatidylglycerophosphate transport via ABC system (n-C16:1, periplasm) | ATP [cytosol] + H2O [cytosol] + Phosphatidylglycerophosphate (dihexadec-9-enoyl, n-C16:1) [cytosol] -> ADP [cytosol] + H+ [cytosol] + Phosphate [cytosol] + Phosphatidylglycerophosphate (dihexadec-9-enoyl, n-C16:1) [periplasm] | several | - | WP_018476459.1 or WP_018479873.1 | -
Phosphatidylglycerophosphate transport via ABC system (n-C18:1, periplasm) | ATP [cytosol] + H2O [cytosol] + Phosphatidylglycerophosphate (dioctadec-11-enoyl, n-C18:1) [cytosol] -> ADP [cytosol] + H+ [cytosol] + Phosphate [cytosol] + Phosphatidylglycerophosphate (dioctadec-11-enoyl, n-C18:1) [periplasm] | several | - | WP_018476459.1 or WP_018479873.1 | -
Inorganic diphosphatase (one proton translocation) (periplasm) | H2O [cytosol] + Diphosphate [cytosol] -> 2 Phosphate [cytosol] + H+ [periplasm] | several | 3.6.1.1 | WP_018479846.1 | -
H+/Propionate symporter (periplasm) | H+ [periplasm] + Propionate (n-C3:0) [periplasm] -> H+ [cytosol] + Propionate (n-C3:0) [cytosol] | several | - | WP_018477114.1 | -
Na+/Propionate symporter (periplasm) | Sodium [periplasm] + Propionate (n-C3:0) [periplasm] -> Sodium [cytosol] + Propionate (n-C3:0) [cytosol] | several | - | WP_018477114.1 | -
Propanol transport in via proton symport (periplasm) | H+ [periplasm] + 1-Propanol [periplasm] -> H+ [cytosol] + 1-Propanol [cytosol] | several | - | - | -
L-Prolinylglycine (Pro-Gly) transport via ABC system (periplasm) | ATP [cytosol] + H2O [cytosol] + L-Prolinylglycine [periplasm] -> ADP [cytosol] + H+ [cytosol] + Phosphate [cytosol] + L-Prolinylglycine [cytosol] | several | - | - | -
Pyruvate reversible transport via proton symport (periplasm) | H+ [periplasm] + Pyruvate [periplasm] <-> H+ [cytosol] + Pyruvate [cytosol] | several | - | WP_018477114.1 | -
Pyruvate transport via sodium symport | Sodium [periplasm] + Pyruvate [periplasm] -> Sodium [cytosol] + Pyruvate [cytosol] | several | - | WP_018477114.1 | -
D-ribose transport via ABC system (periplasm) | ATP [cytosol] + H2O [cytosol] + D-Ribose [periplasm] -> ADP [cytosol] + H+ [cytosol] + Phosphate [cytosol] + D-Ribose [cytosol] | several | 3.6.3.17 | WP_018476540.1 | -
Salmochelin S4 transport via ABC system periplasm | ATP [cytosol] + H2O [cytosol] + Salmochelin-S4 [cytosol] -> ADP [cytosol] + H+ [cytosol] + Phosphate [cytosol] + Salmochelin-S4 [periplasm] | several | - | WP_018476667.1 | -
Taurine transport via ABC system (periplasm) | ATP [cytosol] + H2O [cytosol] + Taurine [periplasm] -> ADP [cytosol] + H+ [cytosol] + Phosphate [cytosol] + Taurine [cytosol] | several | 3.6.3.36 | - | -
UHBZ1t LPAREN pp RPAREN | H+ [periplasm] + 4-Hydroxybenzoate [periplasm] <-> 4-Hydroxybenzoate [cytosol] + H+ [cytosol] | several | - | WP_018476186.1 | -
D-xylose transport in via proton symport (periplasm) | H+ [periplasm] + D-Xylose [periplasm] -> H+ [cytosol] + D-Xylose [cytosol] | several | - | WP_018479481.1 | -
Arsenate reversible transport via symport (periplasm) | H+ [periplasm] + Arsenate [periplasm] <-> Arsenate [cytosol] + H+ [cytosol] | several | - | - | -
Arsenate transporter via sodium antiport (periplasm) | Arsenate [cytosol] + Sodium [periplasm] -> Sodium [cytosol] + Arsenate [periplasm] | several | - | WP_018478211.1 | -
Indole transport via proton symport, irreversible (periplasm) | H+ [cytosol] + Indole [cytosol] -> H+ [periplasm] + Indole [periplasm] | several | - | WP_018477572.1 or WP_018478267.1 or (WP_018478266.1 and WP_018478267.1) or (WP_018477966.1 and WP_018478266.1 and WP_018478267.1) | -
Indole transport via proton symport, reversible (periplasm) | H+ [periplasm] + Indole [periplasm] <-> H+ [cytosol] + Indole [cytosol] | several | - | - | -